EMBL GEMs Ferrimonas balearica DSM 9799: Pentose phosphate pathway
Organism: Ferrimonas balearica DSM 9799
11 reactions and 10 genes.
The model file names no subsystems; reactions are grouped by the subsystem or pathway that their identifiers have in BiGG, VMH, KEGG or MetaCyc, so a group may be only a fragment of its pathway.

1. Glucose 6-phosphate dehydrogenase (G6PDH2r), EC 1.1.1.49
   D-Glucose 6-phosphate + NADP+ <=> 6-phospho-D-glucono-1,5-lactone + H+ + NADPH  (cytosol)
   Genes: zwf

2. 6-phosphogluconolactonase (PGL), EC 3.1.1.31
   6-phospho-D-glucono-1,5-lactone + H2O => 6-Phospho-D-gluconate + H+  (cytosol)
   Genes: pgl

3. 6-phosphogluconate dehydratase (EDD), EC 4.2.1.12
   6-Phospho-D-gluconate => 2-Dehydro-3-deoxy-D-gluconate 6-phosphate + H2O  (cytosol)
   Genes: WP_013345472.1

4. 2-dehydro-3-deoxy-phosphogluconate aldolase (EDA), EC 4.1.2.55
   2-Dehydro-3-deoxy-D-gluconate 6-phosphate => Glyceraldehyde 3-phosphate + Pyruvate  (cytosol)
   Genes: FBAL_RS09995

5. Transaldolase (TALA), EC 2.2.1.2
   Glyceraldehyde 3-phosphate + Sedoheptulose 7-phosphate <=> D-Erythrose 4-phosphate + D-Fructose 6-phosphate  (cytosol)
   Genes: tal

6. Transketolase (TKT2), EC 2.2.1.1
   D-Erythrose 4-phosphate + D-Xylulose 5-phosphate <=> D-Fructose 6-phosphate + Glyceraldehyde 3-phosphate  (cytosol)
   Genes: tkt

7. Transketolase (TKT1), EC 2.2.1.1
   Alpha-D-Ribose 5-phosphate + D-Xylulose 5-phosphate <=> Glyceraldehyde 3-phosphate + Sedoheptulose 7-phosphate  (cytosol)
   Genes: tkt

8. Phosphogluconate dehydrogenase (GND), EC 1.1.1.44
   6-Phospho-D-gluconate + NADP+ => CO2 + NADPH + D-Ribulose 5-phosphate  (cytosol)
   Genes: gndA

9. Ribulose 5-phosphate 3-epimerase (RPE), EC 5.1.3.1
   D-Ribulose 5-phosphate <=> D-Xylulose 5-phosphate  (cytosol)
   Genes: rpe

10. Ribose-5-phosphate isomerase (RPI), EC 5.3.1.6
   Alpha-D-Ribose 5-phosphate <=> D-Ribulose 5-phosphate  (cytosol)
   Genes: rpiA

11. Glucose 6 phosphate isomerase (G6PI), EC 5.3.1.9
   D-Glucose 6-phosphate <=> Beta D glucose 6 phosphate  (cytosol)
   Genes: pgi